Pathway: Degradation of flavonoids - Sphingomonas melonis
KEGG pathway smy00946
Organism: Sphingomonas melonis (Prokaryotes > Bacteria > Alphaproteobacteria > Sphingomonas)
The steps and any description are KEGG's general ones. This genome's genes are matched to them by orthology.
Class: Metabolism > Biosynthesis of other secondary metabolites

Flavonoids are polyphenolic compounds with the C6-C3-C6 skeleton structure. Natural flavonoids, including their O-glycoside and C-glycoside forms, are synthesized as plant secondary metabolites and thus ubiquitously found in foods of plant origin. Because of the potential health benefits of dietary flavonoids, there has been much interest in characterizing the involvement of gut microbiome and identifying key metabolites and their interactions. For example, equol metabolized from soy products is known to have estrogenic activity.

## Reactions
- Daidzin => Daidzein. Daidzin + H2O <=> Daidzein + beta-D-Glucose (R13051, EC 3.2.1.21). Catalysed by beta-glucosidase: BJP26_18410, BJP26_13235, BJP26_13270, BJP26_16685, BJP26_06465, BJP26_16825; beta-glucosidase: BJP26_08670.
- Genistin => Genistein. Genistin + H2O <=> Genistein + beta-D-Glucose (R13052, EC 3.2.1.21). Catalysed by beta-glucosidase: BJP26_18410, BJP26_13235, BJP26_13270, BJP26_16685, BJP26_06465, BJP26_16825; beta-glucosidase: BJP26_08670.
- Isoquercitrin => Quercetin. Isoquercitrin + H2O <=> Quercetin + beta-D-Glucose (R13065, EC 3.2.1.21). Catalysed by beta-glucosidase: BJP26_18410, BJP26_13235, BJP26_13270, BJP26_16685, BJP26_06465, BJP26_16825; beta-glucosidase: BJP26_08670.
- Naringenin 7-O-beta-D-glucoside => Naringenin. Naringenin 7-O-beta-D-glucoside + H2O <=> Naringenin + beta-D-Glucose (R13081, EC 3.2.1.21). Catalysed by beta-glucosidase: BJP26_18410, BJP26_13235, BJP26_13270, BJP26_16685, BJP26_06465, BJP26_16825; beta-glucosidase: BJP26_08670.
